L-serine biosynthesis in Oceanibaculum indicum P24

Class: Amino-acid biosynthesis. Proteins placed by automatic annotation (unreviewed entries).

Sub-pathway: L-serine from 3-phospho-D-glycerate
Step 1 of 3: phosphoglycerate dehydrogenase (EC 1.1.1.95); 2-oxoglutarate reductase (EC 1.1.1.399). Genes: P24_15966 (K2JYB8)
  (2R)-3-phosphoglycerate + NAD(+) = 3-phosphooxypyruvate + NADH + H(+) [RHEA:12641]
  (R)-2-hydroxyglutarate + NAD(+) = 2-oxoglutarate + NADH + H(+) [RHEA:49612]
Step 2 of 3: phosphoserine transaminase (EC 2.6.1.52). Genes: P24_15961 (K2JHU4)
  O-phospho-L-serine + 2-oxoglutarate = 3-phosphooxypyruvate + L-glutamate [RHEA:14329]
Step 3 of 3: phosphoserine phosphatase (EC 3.1.3.3). Genes: P24_12552 (K2K927)
  O-phospho-D-serine + H2O = D-serine + phosphate [RHEA:24873]
  O-phospho-L-serine + H2O = L-serine + phosphate [RHEA:21208]
